DUMP biosynthesis in Altericroceibacterium indicum

Class: Pyrimidine metabolism. Proteins placed by automatic annotation (unreviewed entries).

Sub-pathway: dUMP from dCTP (dUTP route)
Step 1 of 2: dCTP deaminase (EC 3.5.4.13). Genes: dcd (GRI39_09315, A0A845AAE7)
  dCTP + H2O + H(+) = dUTP + NH4(+) [RHEA:22680]
Step 2 of 2: dUTP diphosphatase (EC 3.6.1.23). Genes: dut (GRI39_11395, A0A845A8S3)
  dUTP + H2O = dUMP + diphosphate + H(+) [RHEA:10248]
